Top1mt
Organism: Mus musculus (translated from human by orthology)
Evidence: text mining, prediction, high-throughput screens or automatic expansion of pathway diagrams; not curated as such by hand
Identifier: Q8R4U6
Protein name: DNA topoisomerase I, mitochondrial

Text-mined or predicted regulation:
Transcription factors without a cited paper, each regulates transcription of Top1mt: Cebpa, Ctcf, E2f1, Egr1, Esr1, Ets1, Hnf4a, Tal1, Tfap2c, Znf263 [PAZAR, DoRothEA confidence D]; Esr2, Etv4, Srebf2 [ReMap, DoRothEA confidence D]; Nr2f1 [JASPAR, ReMap, DoRothEA confidence C]; Runx1 [HOCOMOCO, JASPAR, PAZAR, DoRothEA confidence C]; Tcf3 [ARACNe-GTEx, ReMap, DoRothEA confidence C]